Organism: Paraburkholderia phytofirmans OLGA172. Proteins placed by automatic annotation (unreviewed entries).

Member: 3-deoxy-8-phosphooctulonate synthase (EC 2.5.1.55). Genes: kdsA (AYM40_13275, A0A167W0R6)
  D-arabinose 5-phosphate + phosphoenolpyruvate + H2O = 3-deoxy-alpha-D-manno-2-octulosonate-8-phosphate + phosphate [RHEA:14053]

Pathway: lipopolysaccharide biosynthesis (bacterial outer membrane biogenesis) in Paraburkholderia phytofirmans OLGA172.
